RNA biosynthesis > transcriptional regulation > C2C2 transcription factor superfamily > GATA trancription factor families > transcription factor (C-GATA)
Sequoiadendron giganteum, MapMan bin assignment (PLAZA 5.0)

Identifier: 15.5.1.3.2
Parent bin: RNA biosynthesis > transcriptional regulation > C2C2 transcription factor superfamily > GATA trancription factor families

Genes assigned to this bin (2):
- SEGI_05350
- SEGI_38252
